Ribosome - Skermanella rosea
KEGG pathway sroe03010
Organism: Skermanella rosea (Prokaryotes > Bacteria > Alphaproteobacteria > Skermanella)
Genes are placed on KEGG's reference pathway by orthology. The organism may not use every step.
Class: Genetic Information Processing > Translation

## Genes
  rplA (JL101_018740): large subunit ribosomal protein L1 [K02863]
  rplJ (JL101_018735): large subunit ribosomal protein L10 [K02864]
  rplK (JL101_018745): large subunit ribosomal protein L11 [K02867]
  rplM (JL101_001380): large subunit ribosomal protein L13 [K02871]
  rplN (JL101_005965): large subunit ribosomal protein L14 [K02874]
  rplO (JL101_006010): large subunit ribosomal protein L15 [K02876]
  rplP (JL101_005950): large subunit ribosomal protein L16 [K02878]
  rplQ (JL101_006040): large subunit ribosomal protein L17 [K02879]
  rplR (JL101_005995): large subunit ribosomal protein L18 [K02881]
  rplS (JL101_019035): large subunit ribosomal protein L19 [K02884]
  rplB (JL101_005930): large subunit ribosomal protein L2 [K02886]
  rplT (JL101_001690): large subunit ribosomal protein L20 [K02887]
  rplU (JL101_021790): large subunit ribosomal protein L21 [K02888]
  rplV (JL101_005940): large subunit ribosomal protein L22 [K02890]
  rplX (JL101_005970): large subunit ribosomal protein L24 [K02895]
  rpmA (JL101_021795): large subunit ribosomal protein L27 [K02899]
  rpmB (JL101_019975): large subunit ribosomal protein L28 [K02902]
  rpmC (JL101_005955): large subunit ribosomal protein L29 [K02904]
  rplC (JL101_005915): large subunit ribosomal protein L3 [K02906]
  rpmD (JL101_005225): large subunit ribosomal protein L30 [K02907]
  rpmD (JL101_006005): large subunit ribosomal protein L30 [K02907]
  rpmE (JL101_019250): large subunit ribosomal protein L31 [K02909]
  rpmF (JL101_022725): large subunit ribosomal protein L32 [K02911]
  rpmG (JL101_006730): large subunit ribosomal protein L33 [K02913]
  rpmH (JL101_022380): large subunit ribosomal protein L34 [K02914]
  rpmI (JL101_001685): large subunit ribosomal protein L35 [K02916]
  ykgO (JL101_022060): large subunit ribosomal protein L36 [K02919]
  rplD (JL101_005920): large subunit ribosomal protein L4 [K02926]
  rplE (JL101_005975): large subunit ribosomal protein L5 [K02931]
  rplF (JL101_005990): large subunit ribosomal protein L6 [K02933]
  rplL (JL101_018730): large subunit ribosomal protein L7/L12 [K02935]
  rplI (JL101_007380): large subunit ribosomal protein L9 [K02939]
  rpsA (JL101_020465): small subunit ribosomal protein S1 [K02945]
  rpsJ (JL101_005910): small subunit ribosomal protein S10 [K02946]
  rpsK (JL101_006030): small subunit ribosomal protein S11 [K02948]
  rpsL (JL101_005890): small subunit ribosomal protein S12 [K02950]
  rpsM (JL101_006025): small subunit ribosomal protein S13 [K02952]
  rpsN (JL101_005980): small subunit ribosomal protein S14 [K02954]
  rpsO (JL101_026935): small subunit ribosomal protein S15 [K02956]
  rpsP (JL101_019050): small subunit ribosomal protein S16 [K02959]
  rpsQ (JL101_005960): small subunit ribosomal protein S17 [K02961]
  rpsR (JL101_007390): small subunit ribosomal protein S18 [K02963]
  rpsS (JL101_005935): small subunit ribosomal protein S19 [K02965]
  rpsB (JL101_010750): small subunit ribosomal protein S2 [K02967]
  rpsT (JL101_028650): small subunit ribosomal protein S20 [K02968]
  rpsU (JL101_005600): small subunit ribosomal protein S21 [K02970]
  rpsC (JL101_005945): small subunit ribosomal protein S3 [K02982]
  rpsD (JL101_011600): small subunit ribosomal protein S4 [K02986]
  rpsE (JL101_006000): small subunit ribosomal protein S5 [K02988]
  rpsF (JL101_007395): small subunit ribosomal protein S6 [K02990]
  rpsG (JL101_005895): small subunit ribosomal protein S7 [K02992]
  rpsH (JL101_005985): small subunit ribosomal protein S8 [K02994]
  rpsI (JL101_001375): small subunit ribosomal protein S9 [K02996]
